Organism: Triticum turgidum
Source: MapMan bin assignment (PLAZA 5.0)

Genes assigned to this bin (2):
- TRITD1Av1G192010
- TRITD1Bv1G182210

MapMan bin: Cellular respiration > oxidative phosphorylation > NADH dehydrogenase complex > module N (electron input) > component NQO2
Identifier: 2.4.1.1.2
Parent bin: Cellular respiration > oxidative phosphorylation > NADH dehydrogenase complex > module N (electron input)
